Bacterial secretion system - Enterobacter chengduensis
KEGG pathway echg03070
Organism: Enterobacter chengduensis (Prokaryotes > Bacteria > Enterobacteria > Enterobacter)
Projected from a reference pathway through KEGG orthologs, so not all of it need apply to this organism.
Class: Environmental Information Processing > Membrane transport

Genes
  tolC (FY206_20970): outer membrane channel protein TolC [K12340]
  gspD (FY206_08485): type II secretion system protein GspD [K02453]
  gspC (FY206_08480): type II secretion system protein GspC [K02452]
  gspF (FY206_08495): type II secretion system protein GspF [K02455]
  gspG (FY206_08500): type II secretion system protein GspG [K02456]
  gspH (FY206_08505): type II secretion system protein GspH [K02457]
  gspI (FY206_08510): type II secretion system protein GspI [K02458]
  gspJ (FY206_08515): type II secretion system protein GspJ [K02459]
  FY206_08520: general secretion pathway protein GspK [K02460]
  FY206_08525: type II secretion system protein GspL [K02461]
  FY206_08530: type II secretion system protein M [K02462]
  gspE (FY206_08490): type II secretion system protein GspE [K02454; EC 7.4.2.8]
  FY206_08535: prepilin peptidase [K02464; EC 3.4.23.43, 2.1.1.-]
  secD (FY206_06125): protein translocase subunit SecD [K03072]
  secF (FY206_06130): protein translocase subunit SecF [K03074]
  secE (FY206_01115): preprotein translocase subunit SecE [K03073]
  secG (FY206_21740): preprotein translocase subunit SecG [K03075]
  secY (FY206_22385): preprotein translocase subunit SecY [K03076]
  yajC (FY206_06120): preprotein translocase subunit YajC [K03210]
  yidC (FY206_24625): membrane protein insertase YidC [K03217]
  secA (FY206_04335): preprotein translocase subunit SecA [K03070; EC 7.4.2.8]
  secM (FY206_04330): secA regulator SecM [K13301]
  ftsY (FY206_01420): signal recognition particle-docking protein FtsY [K03110]
  secB (FY206_00720): protein-export chaperone SecB [K03071]
  FY206_18665: signal recognition particle protein [K03106; EC 3.6.5.4]
  tatA (FY206_23445): Sec-independent protein translocase subunit TatA [K03116]
  tatB (FY206_23440): Sec-independent protein translocase subunit TatB [K03117]
  tatC (FY206_23435): Sec-independent protein translocase subunit TatC [K03118]
  tatE (FY206_07320): twin-arginine translocase subunit TatE [K03425]
  tssI (FY206_14225): type VI secretion system tip protein VgrG [K11904]
  vgrG (FY206_17530): type VI secretion system tip protein VgrG [K11904]
  vgrG (FY206_17595): type VI secretion system tip protein VgrG [K11904]
  FY206_03285: type VI secretion system tube protein Hcp [K11903]
  hcp (FY206_03460): type VI secretion system tube protein Hcp [K11903]
  hcp (FY206_08635): type VI secretion system tube protein Hcp [K11903]
  hcp (FY206_13035): type VI secretion system tube protein Hcp [K11903]
  FY206_14290: type VI secretion system tube protein Hcp [K11903]
  hcp (FY206_16450): type VI secretion system tube protein Hcp [K11903]
  hcp (FY206_16625): type VI secretion system tube protein Hcp [K11903]
  FY206_17605: Hcp family type VI secretion system effector [K11903]
  tssJ (FY206_14350): type VI secretion system lipoprotein TssJ [K11906]
  tssJ (FY206_17535): type VI secretion system lipoprotein TssJ [K11906]
  tssM (FY206_14335): type VI secretion system membrane subunit TssM [K11891]
  FY206_17555: type VI secretion protein VasK [K11891]
  FY206_14340: DotU family type VI secretion system protein [K11892]
  FY206_17615: DotU family type IV/VI secretion system protein [K11892]
  tssH (FY206_14240): type VI secretion system ATPase TssH [K11907]
  tssH (FY206_17600): type VI secretion system ATPase TssH [K11907]
